# Protein modification > phosphorylation > protein serine/threonine phosphatase superfamily > PPP Fe-Zn-dependent phosphatase families > PP2A-class  phosphatase complexes > regulatory component B

Organism: Aquilegia oxysepala
Source: MapMan bin assignment (PLAZA 5.0)

Genes assigned to this bin (4):
Aqoxy3G01115, Aqoxy5G01423, Aqoxy7G01265, Aqoxy7G04072

Identifier: 18.4.25.1.2.2
Parent bin: Protein modification > phosphorylation > protein serine/threonine phosphatase superfamily > PPP Fe-Zn-dependent phosphatase families > PP2A-class  phosphatase complexes
